Organism: Dyadobacter fermentans DSM 18053, genome GCF_000023125.1 (Bacteroidota); 1 of 5 orthologous groups of one pathway present.

- HptA, Hypoxanthine-guanine phosphoribosyltransferase (COG0634; EC 2.4.2.8): DFER_RS18575 (WP_015813191.1, 175 aa)
  IMP + diphosphate = hypoxanthine + 5-phospho-alpha-D-ribose 1-diphosphate
Not found in this genome: DeoD (COG0813), XapA (COG0005), Apt (COG0503), Hpt1 (COG2236)

Pathway or system: Purine salvage.
